Organism: Thiemannella venezuelensis. Proteins placed by automatic annotation (unreviewed entries).

Other members. Genes: pup (FHS22_006943, A0A841DC60), pafA (FHS22_006953, A0A841DC69), prcA (FHS22_006952, A0A841DDU4), prcB (FHS22_006951, A0A841DH61)

Pathway: proteasomal Pup-dependent pathway (protein degradation) in Thiemannella venezuelensis.
